A KEGG organism pathway
Organism: Candidatus Borrelia fainii (Prokaryotes > Bacteria > Spirochaetota > Borrelia)
Genes are placed on KEGG's reference pathway by orthology. The organism may not use every step.

## Reactions
Acetyl-CoA <=> Acetoacetyl-CoA. 2 Acetyl-CoA <=> CoA + Acetoacetyl-CoA (R00238, EC 2.3.1.9). Catalysed by acetyl-CoA C-acetyltransferase: BOFE_07470.
Acetyl-CoA + Acetoacetyl-CoA => (S)-3-Hydroxy-3-methylglutaryl-CoA. (S)-3-Hydroxy-3-methylglutaryl-CoA + CoA <=> Acetyl-CoA + H2O + Acetoacetyl-CoA (R01978, EC 2.3.3.10). Catalysed by hydroxymethylglutaryl-CoA synthase: BOFE_01900.

The pathway described above: Valine, leucine and isoleucine degradation - Candidatus Borrelia fainii
KEGG pathway bfai00280
Class: Metabolism > Amino acid metabolism
